L-homocysteine biosynthesis in Pseudomonas fildesensis

Class: Amino-acid biosynthesis. Proteins placed by automatic annotation (unreviewed entries).

Sub-pathway: L-homocysteine from S-adenosyl-L-homocysteine
Step 1 of 1: adenosylhomocysteinase (EC 3.13.2.1). Genes: ACR52_07330 (A0A0J8G131)
  S-adenosyl-L-homocysteine + H2O = L-homocysteine + adenosine [RHEA:21708]
